DTDP-L-rhamnose biosynthesis in Geobacter pickeringii

Class: Carbohydrate biosynthesis. Proteins placed by automatic annotation (unreviewed entries).

Member: dTDP-4-dehydrorhamnose 3,5-epimerase (EC 5.1.3.13). Genes: GPICK_13260 (A0A0B5BBQ4)
  dTDP-4-dehydro-6-deoxy-alpha-D-glucose = dTDP-4-dehydro-beta-L-rhamnose [RHEA:16969]
Member: dTDP-4-dehydrorhamnose reductase (EC 1.1.1.133). Genes: GPICK_11735 (A0A0B5BAZ4), GPICK_13255 (A0A0B5BCF3)
  dTDP-beta-L-rhamnose + NADP(+) = dTDP-4-dehydro-beta-L-rhamnose + NADPH + H(+) [RHEA:21796]
